Organism: Solanum tuberosum
Source: MapMan bin assignment (Mercator4 v7, UniTato)

Genes assigned to this bin (7):
- LOC102597291 (methyl-CpG-binding domain-containing protein 11-like)
- Soltu.DM.03G030740
- Soltu.DM.06G023830
- Soltu.DM.07G003600
- Soltu.DM.11G022290
- Soltu.DM.12G026690
- Sotub12g008330

MapMan bin: Chromatin organisation > epigenetic state regulation > DNA methylation regulation > cytosine methylation reader activities > methylation reader *(MBD10/11)
Identifier: 11.5.4.1.3
Parent bin: Chromatin organisation > epigenetic state regulation > DNA methylation regulation > cytosine methylation reader activities
